# Inositol phosphate metabolism - Suncus etruscus (white-toothed pygmy shrew)
KEGG pathway setr00562
Organism: Suncus etruscus (white-toothed pygmy shrew) (Eukaryotes > Animals > Mammals > Eulipotyphla)
Derived from the reference map by orthology, which does not show that the pathway is active here.
Class: Metabolism > Carbohydrate metabolism

[Inositol phosphate metabolism, PI=> PIP2 => Ins(1,4,5)P3 => Ins(1,3,4,5)P4 (module M00130, complete in this genome)]
1) 1-Phosphatidyl-D-myo-inositol => 1-Phosphatidyl-1D-myo-inositol 4-phosphate. ATP + 1-Phosphatidyl-D-myo-inositol <=> ADP + 1-Phosphatidyl-1D-myo-inositol 4-phosphate (R03361, EC 2.7.1.67). Catalysed by phosphatidylinositol 4-kinase A: PI4KA (126033650); phosphatidylinositol 4-kinase type 2: PI4K2B (126032573), PI4K2A (126033849); phosphatidylinositol 4-kinase B: PI4KB (125997470).
2) 1-Phosphatidyl-1D-myo-inositol 4-phosphate => 1-Phosphatidyl-D-myo-inositol 4,5-bisphosphate. ATP + 1-Phosphatidyl-1D-myo-inositol 4-phosphate <=> ADP + 1-Phosphatidyl-D-myo-inositol 4,5-bisphosphate (R03469, EC 2.7.1.68). Catalysed by 1-phosphatidylinositol-4-phosphate 5-kinase: 125997479, PIP5K1B (126004531), PIP5K1C (126030397); phosphatidylinositol-4-phosphate 5-kinase-like protein 1: PIP5KL1 (126009686).
3) 1-Phosphatidyl-D-myo-inositol 4,5-bisphosphate => D-myo-Inositol 1,4,5-trisphosphate. 1-Phosphatidyl-D-myo-inositol 4,5-bisphosphate + H2O <=> D-myo-Inositol 1,4,5-trisphosphate + 1,2-Diacyl-sn-glycerol (R03435, EC 3.1.4.11). Catalysed by phosphatidylinositol phospholipase C, gamma-1: PLCG1 (126017276); phosphatidylinositol phospholipase C, delta: PLCD1 (125998170), PLCD4 (126000864), PLCD3 (126000994); phosphatidylinositol phospholipase C, beta: PLCB1 (126017277), PLCB3 (126017588), PLCB4 (126018105), PLCB2 (126024570); phosphatidylinositol phospholipase C, gamma-2: PLCG2 (126027269); phosphatidylinositol phospholipase C, epsilon: PLCE1 (126033783); phosphatidylinositol phospholipase C, zeta: PLCZ1 (126022028); phosphatidylinositol phospholipase C, eta: PLCH1 (126011471), PLCH2 (126011505).
4) D-myo-Inositol 1,4,5-trisphosphate => 1D-myo-Inositol 1,3,4,5-tetrakisphosphate. ATP + D-myo-Inositol 1,4,5-trisphosphate <=> ADP + 1D-myo-Inositol 1,3,4,5-tetrakisphosphate (R03433, EC 2.7.1.127). Catalysed by 1D-myo-inositol-triphosphate 3-kinase: ITPKB (126013368), ITPKA (126020235), ITPKC (126028539).

[Inositol phosphate metabolism, Ins(1,3,4,5)P4 => Ins(1,3,4)P3 => myo-inositol (module M00131, complete in this genome)]
1) 1D-myo-Inositol 1,3,4,5-tetrakisphosphate => 1D-myo-Inositol 1,3,4-trisphosphate. 1D-myo-Inositol 1,3,4,5-tetrakisphosphate + H2O <=> 1D-myo-Inositol 1,3,4-trisphosphate + Orthophosphate (R03430, EC 3.1.3.56). Catalysed by inositol polyphosphate 5-phosphatase INPP5A: INPP5A (126033645); inositol polyphosphate 5-phosphatase INPP5J/K: INPP5K (126020940), INPP5J (126030556).
2) 1D-myo-Inositol 1,3,4-trisphosphate => D-myo-Inositol 3,4-bisphosphate. 1D-myo-Inositol 1,3,4-trisphosphate + H2O <=> D-myo-Inositol 3,4-bisphosphate + Orthophosphate (R03427, EC 3.1.3.57). Catalysed by inositol polyphosphate 1-phosphatase: INPP1 (126008949), 126025706.
3) D-myo-Inositol 3,4-bisphosphate => 1D-myo-Inositol 3-phosphate. D-myo-Inositol 3,4-bisphosphate + H2O <=> 1D-myo-Inositol 3-phosphate + Orthophosphate (R04372, EC 3.1.3.66). Catalysed by inositol polyphosphate-4-phosphatase: INPP4B (126003690), INPP4A (126024372).
4) 1D-myo-Inositol 3-phosphate => myo-Inositol. 1D-myo-Inositol 3-phosphate + H2O <=> myo-Inositol + Orthophosphate (R01187, EC 3.1.3.25). Catalysed by myo-inositol-1(or 4)-monophosphatase: IMPA2 (126003776), 126005828, IMPA1 (126020547).

[Inositol phosphate metabolism, Ins(1,3,4)P3 => phytate (module M00132, complete in this genome)]
1) 1D-myo-Inositol 1,3,4-trisphosphate => 1D-myo-Inositol 1,3,4,6-tetrakisphosphate. ATP + 1D-myo-Inositol 1,3,4-trisphosphate <=> ADP + 1D-myo-Inositol 1,3,4,6-tetrakisphosphate (R03429, EC 2.7.1.159). Catalysed by inositol-1,3,4-trisphosphate 5/6-kinase / inositol-tetrakisphosphate 1-kinase: ITPK1 (126003578).
2) 1D-myo-Inositol 1,3,4,6-tetrakisphosphate => 1D-myo-Inositol 1,3,4,5,6-pentakisphosphate. ATP + 1D-myo-Inositol 1,3,4,6-tetrakisphosphate <=> ADP + 1D-myo-Inositol 1,3,4,5,6-pentakisphosphate (R03478, EC 2.7.1.140). Catalysed by inositol-polyphosphate multikinase: IPMK (125995014).
3) 1D-myo-Inositol 1,3,4,5,6-pentakisphosphate => Phytic acid. Phytic acid + ADP <=> 1D-myo-Inositol 1,3,4,5,6-pentakisphosphate + ATP (R05202, EC 2.7.1.158). Catalysed by inositol-pentakisphosphate 2-kinase: IPPK (126003733).

[Further reactions]
  1-Phosphatidyl-D-myo-inositol => Inositol 1-phosphate. 1-Phosphatidyl-D-myo-inositol + H2O <=> Inositol 1-phosphate + 1,2-Diacyl-sn-glycerol (R03332, EC 3.1.4.11). Catalysed by phosphatidylinositol phospholipase C, gamma-1: PLCG1; phosphatidylinositol phospholipase C, delta: PLCD1, PLCD4, PLCD3; phosphatidylinositol phospholipase C, beta: PLCB1, PLCB3, PLCB4, PLCB2; phosphatidylinositol phospholipase C, gamma-2: PLCG2; phosphatidylinositol phospholipase C, epsilon: PLCE1; phosphatidylinositol phospholipase C, zeta: PLCZ1; phosphatidylinositol phospholipase C, eta: PLCH1, PLCH2.
  Inositol 1-phosphate => myo-Inositol. Inositol 1-phosphate + H2O <=> myo-Inositol + Orthophosphate (R01185, EC 3.1.3.25). Catalysed by myo-inositol-1(or 4)-monophosphatase: IMPA2, 126005828, IMPA1.
  3-Oxopropanoate => Acetyl-CoA. 3-Oxopropanoate + CoA + NAD+ <=> Acetyl-CoA + CO2 + NADH + H+ (R00705, EC 1.2.1.18, 1.2.1.27). Catalysed by malonate-semialdehyde dehydrogenase (acetylating) / methylmalonate-semialdehyde dehydrogenase: ALDH6A1 (126004012).
  3-Oxopropanoate => Acetyl-CoA. 3-Oxopropanoate + CoA + NADP+ <=> Acetyl-CoA + CO2 + NADPH + H+ (R00706, EC 1.2.1.18). Catalysed by malonate-semialdehyde dehydrogenase (acetylating) / methylmalonate-semialdehyde dehydrogenase: ALDH6A1.
  Glycerone phosphate => D-Glyceraldehyde 3-phosphate. D-Glyceraldehyde 3-phosphate <=> Glycerone phosphate (R01015, EC 5.3.1.1). Catalysed by triosephosphate isomerase (TIM): TPI1 (126006610).
  myo-Inositol => D-Glucuronate. myo-Inositol + Oxygen <=> D-Glucuronate + H2O (R01184, EC 1.13.99.1). Catalysed by inositol oxygenase: MIOX (126006308).
  myo-Inositol => 1-Phosphatidyl-D-myo-inositol. CDP-diacylglycerol + myo-Inositol <=> CMP + 1-Phosphatidyl-D-myo-inositol (R01802, EC 2.7.8.11). Catalysed by CDP-diacylglycerol--inositol 3-phosphatidyltransferase: CDIPT (126030944).
  1-Phosphatidyl-D-myo-inositol => 1-Phosphatidyl-1D-myo-inositol 3-phosphate. ATP + 1-Phosphatidyl-D-myo-inositol <=> ADP + 1-Phosphatidyl-1D-myo-inositol 3-phosphate (R03362, EC 2.7.1.137, 2.7.1.154). Catalysed by phosphatidylinositol 3-kinase: 126001931, 126004512; phosphatidylinositol-4-phosphate 3-kinase: PIK3C2B (126004164), PIK3C2A (126018885), PIK3C2G (126022029).
  1-Phosphatidyl-1D-myo-inositol 3-phosphate => 1-Phosphatidyl-D-myo-inositol. 1-Phosphatidyl-1D-myo-inositol 3-phosphate + H2O <=> 1-Phosphatidyl-D-myo-inositol + Orthophosphate (R03363, EC 3.1.3.64, 3.1.3.67). Catalysed by myotubularin: MTM1 (125999486); phosphatidylinositol-3,4,5-trisphosphate 3-phosphatase and dual-specificity protein phosphatase PTEN: PTEN (125995101).
  Phosphatidylinositol-3,4,5-trisphosphate => 1-Phosphatidyl-D-myo-inositol 4,5-bisphosphate. Phosphatidylinositol-3,4,5-trisphosphate + H2O <=> 1-Phosphatidyl-D-myo-inositol 4,5-bisphosphate + Orthophosphate (R04513, EC 3.1.3.67). Catalysed by phosphatidylinositol-3,4,5-trisphosphate 3-phosphatase and dual-specificity protein phosphatase PTEN: PTEN.
  1-Phosphatidyl-D-myo-inositol 4,5-bisphosphate => 1-Phosphatidyl-1D-myo-inositol 4-phosphate. 1-Phosphatidyl-D-myo-inositol 4,5-bisphosphate + H2O <=> 1-Phosphatidyl-1D-myo-inositol 4-phosphate + Orthophosphate (R04404, EC 3.1.3.36). Catalysed by inositol polyphosphate 5-phosphatase INPP5B/F: OCRL (125998618), INPP5B (126011025); inositol polyphosphate 5-phosphatase INPP5E: INPP5E (126009245); synaptojanin: SYNJ2 (125996376), SYNJ1 (126026034).
  1-Phosphatidyl-1D-myo-inositol 4-phosphate => 1-Phosphatidyl-1D-myo-inositol 3,4-bisphosphate. ATP + 1-Phosphatidyl-1D-myo-inositol 4-phosphate <=> ADP + 1-Phosphatidyl-1D-myo-inositol 3,4-bisphosphate (R05795, EC 2.7.1.154). Catalysed by phosphatidylinositol-4-phosphate 3-kinase: PIK3C2B, PIK3C2A, PIK3C2G.
  1-Phosphatidyl-1D-myo-inositol 3,4-bisphosphate => 1-Phosphatidyl-1D-myo-inositol 3-phosphate. 1-Phosphatidyl-1D-myo-inositol 3,4-bisphosphate + H2O <=> 1-Phosphatidyl-1D-myo-inositol 3-phosphate + Orthophosphate (R07299, EC 3.1.3.66). Catalysed by inositol polyphosphate-4-phosphatase: INPP4B, INPP4A.
  1-Phosphatidyl-1D-myo-inositol 3-phosphate => 1-Phosphatidyl-1D-myo-inositol 3,5-bisphosphate. ATP + 1-Phosphatidyl-1D-myo-inositol 3-phosphate <=> ADP + 1-Phosphatidyl-1D-myo-inositol 3,5-bisphosphate (R05802, EC 2.7.1.150). Catalysed by 1-phosphatidylinositol-3-phosphate 5-kinase: PIKFYVE (126020932).
  1-Phosphatidyl-1D-myo-inositol 3,5-bisphosphate => 1-Phosphatidyl-1D-myo-inositol 5-phosphate. 1-Phosphatidyl-1D-myo-inositol 3,5-bisphosphate + H2O <=> 1-Phosphatidyl-1D-myo-inositol 5-phosphate + Orthophosphate (R10928, EC 3.1.3.95). Catalysed by myotubularin: MTM1; myotubularin-related protein 1/2: MTMR1 (125999431), MTMR2 (126016037); myotubularin-related protein 3/4: MTMR4 (126005968), MTMR3 (126030552); myotubularin-related protein 6/7/8: MTMR7 (126006822), MTMR6 (126015757); myotubularin-related protein 14: MTMR14 (125998046).
  1-Phosphatidyl-1D-myo-inositol 5-phosphate => 1-Phosphatidyl-D-myo-inositol 4,5-bisphosphate. ATP + 1-Phosphatidyl-1D-myo-inositol 5-phosphate <=> ADP + 1-Phosphatidyl-D-myo-inositol 4,5-bisphosphate (R05803, EC 2.7.1.149). Catalysed by 1-phosphatidylinositol-5-phosphate 4-kinase: PIP4K2A (126014479), PIP4K2B (126018024), PIP4K2C (126022228).
  1-Phosphatidyl-D-myo-inositol 4,5-bisphosphate => Phosphatidylinositol-3,4,5-trisphosphate. ATP + 1-Phosphatidyl-D-myo-inositol 4,5-bisphosphate <=> ADP + Phosphatidylinositol-3,4,5-trisphosphate (R04545, EC 2.7.1.153). Catalysed by phosphatidylinositol-4,5-bisphosphate 3-kinase catalytic subunit alpha/beta/delta: PIK3CD (126011501), PIK3CB (126012035), PIK3CA (126012036); phosphatidylinositol-4,5-bisphosphate 3-kinase catalytic subunit gamma: PIK3CG (126022256).
  Phosphatidylinositol-3,4,5-trisphosphate => 1-Phosphatidyl-1D-myo-inositol 3,4-bisphosphate. Phosphatidylinositol-3,4,5-trisphosphate + H2O <=> 1-Phosphatidyl-1D-myo-inositol 3,4-bisphosphate + Orthophosphate (R09827, EC 3.1.3.36, 3.1.3.86). Catalysed by inositol polyphosphate 5-phosphatase INPP5B/F: OCRL, INPP5B; phosphatidylinositol-3,4,5-trisphosphate 5-phosphatase 1: INPP5D (126002111); phosphatidylinositol-3,4,5-trisphosphate 5-phosphatase 2: INPPL1 (126018129); inositol polyphosphate 5-phosphatase INPP5E: INPP5E; synaptojanin: SYNJ2, SYNJ1.
  1-Phosphatidyl-1D-myo-inositol 3,5-bisphosphate => 1-Phosphatidyl-1D-myo-inositol 3-phosphate. 1-Phosphatidyl-1D-myo-inositol 3,5-bisphosphate + H2O <=> 1-Phosphatidyl-1D-myo-inositol 3-phosphate + Orthophosphate (R12124, EC 3.1.3.-). Catalysed by phosphatidylinositol 3,5-bisphosphate 5-phosphatase: FIG4 (126005860).
  1-Phosphatidyl-1D-myo-inositol 4-phosphate => 1-Phosphatidyl-D-myo-inositol. 1-Phosphatidyl-1D-myo-inositol 4-phosphate + H2O <=> 1-Phosphatidyl-D-myo-inositol + Orthophosphate (R11680, EC 3.1.3.-). Catalysed by phosphatidylinositol 4-phosphatase: SACM1L (126014040); phosphatidylinositol 4-phosphatase: INPP5F (125994883).
  D-myo-Inositol 1,4,5-trisphosphate => 1D-myo-Inositol 1,4-bisphosphate. D-myo-Inositol 1,4,5-trisphosphate + H2O <=> 1D-myo-Inositol 1,4-bisphosphate + Orthophosphate (R03394, EC 3.1.3.56). Catalysed by inositol polyphosphate 5-phosphatase INPP5A: INPP5A; inositol polyphosphate 5-phosphatase INPP5J/K: INPP5K, INPP5J.
  1D-myo-Inositol 1,4-bisphosphate => myo-Inositol 4-phosphate. 1D-myo-Inositol 1,4-bisphosphate + H2O <=> myo-Inositol 4-phosphate + Orthophosphate (R03393, EC 3.1.3.57). Catalysed by inositol polyphosphate 1-phosphatase: INPP1, 126025706.
  myo-Inositol 4-phosphate => myo-Inositol. myo-Inositol 4-phosphate + H2O <=> myo-Inositol + Orthophosphate (R01186, EC 3.1.3.25). Catalysed by myo-inositol-1(or 4)-monophosphatase: IMPA2, 126005828, IMPA1.
  D-myo-Inositol 1,4,5-trisphosphate => 1D-myo-Inositol 1,4,5,6-tetrakisphosphate. ATP + D-myo-Inositol 1,4,5-trisphosphate <=> ADP + 1D-myo-Inositol 1,4,5,6-tetrakisphosphate (R05800, EC 2.7.1.151). Catalysed by inositol-polyphosphate multikinase: IPMK.
  1D-myo-Inositol 1,4,5,6-tetrakisphosphate => 1D-myo-Inositol 1,3,4,5,6-pentakisphosphate. ATP + 1D-myo-Inositol 1,4,5,6-tetrakisphosphate <=> ADP + 1D-myo-Inositol 1,3,4,5,6-pentakisphosphate (R05801, EC 2.7.1.151). Catalysed by inositol-polyphosphate multikinase: IPMK.
  1D-myo-Inositol 1,3,4,5-tetrakisphosphate => D-myo-Inositol 1,4,5-trisphosphate. 1D-myo-Inositol 1,3,4,5-tetrakisphosphate + H2O <=> D-myo-Inositol 1,4,5-trisphosphate + Orthophosphate (R03434, EC 3.1.3.62). Catalysed by multiple inositol-polyphosphate phosphatase / 2,3-bisphosphoglycerate 3-phosphatase: MINPP1 (125995077).
  1D-myo-Inositol 1,3,4-trisphosphate => 1D-myo-Inositol 1,3,4,5-tetrakisphosphate. ATP + 1D-myo-Inositol 1,3,4-trisphosphate <=> ADP + 1D-myo-Inositol 1,3,4,5-tetrakisphosphate (R03428, EC 2.7.1.159). Catalysed by inositol-1,3,4-trisphosphate 5/6-kinase / inositol-tetrakisphosphate 1-kinase: ITPK1.
  Phytic acid => 1-Diphosinositol pentakisphosphate. ATP + Phytic acid <=> ADP + 1-Diphosinositol pentakisphosphate (R05799, EC 2.7.4.24). Catalysed by inositol-hexakisphosphate/diphosphoinositol-pentakisphosphate 1-kinase: PPIP5K2 (126001922), PPIP5K1 (126020875).
  1-Diphosinositol pentakisphosphate => 1D-myo-Inositol 1,5-bis(diphosphate) 2,3,4,6-tetrakisphosphate. ATP + 1-Diphosinositol pentakisphosphate <=> ADP + 1D-myo-Inositol 1,5-bis(diphosphate) 2,3,4,6-tetrakisphosphate (R10548, EC 2.7.4.21). Catalysed by inositol-hexakisphosphate 5-kinase: IP6K3 (125996321), IP6K1 (126014059), IP6K2 (126014060).
  Phytic acid => 5-PP-InsP5. ATP + Phytic acid <=> ADP + 5-PP-InsP5 (R09087, EC 2.7.4.21). Catalysed by inositol-hexakisphosphate 5-kinase: IP6K3, IP6K1, IP6K2.
  5-PP-InsP5 => 1D-myo-Inositol 1,5-bis(diphosphate) 2,3,4,6-tetrakisphosphate. ATP + 5-PP-InsP5 <=> ADP + 1D-myo-Inositol 1,5-bis(diphosphate) 2,3,4,6-tetrakisphosphate (R08964, EC 2.7.4.24). Catalysed by inositol-hexakisphosphate/diphosphoinositol-pentakisphosphate 1-kinase: PPIP5K2, PPIP5K1.
  D-myo-Inositol 1,3-bisphosphate => Inositol 1-phosphate. D-myo-Inositol 1,3-bisphosphate + H2O <=> Inositol 1-phosphate + Orthophosphate (R03330, EC 3.1.3.64). Catalysed by myotubularin: MTM1.
  1D-myo-Inositol 3,4,5,6-tetrakisphosphate <=> 1D-myo-Inositol 1,3,4,5,6-pentakisphosphate. ATP + 1D-myo-Inositol 3,4,5,6-tetrakisphosphate <=> ADP + 1D-myo-Inositol 1,3,4,5,6-pentakisphosphate (R03479, EC 2.7.1.134). Catalysed by inositol-1,3,4-trisphosphate 5/6-kinase / inositol-tetrakisphosphate 1-kinase: ITPK1.
  D-Glucose 6-phosphate <=> 1D-myo-Inositol 3-phosphate (R07324, EC 5.5.1.4). Catalysed by myo-inositol-1-phosphate synthase: ISYNA1 (126030198).

[Modules complete in this genome]
  Inositol phosphate metabolism, PI=> PIP2 => Ins(1,4,5)P3 => Ins(1,3,4,5)P4 (M00130)
  Inositol phosphate metabolism, Ins(1,3,4,5)P4 => Ins(1,3,4)P3 => myo-inositol (M00131)
  Inositol phosphate metabolism, Ins(1,3,4)P3 => phytate (M00132)
